MapMan bin: Cell cycle organisation > germline development > embryogenesis > regulatory factor (GCD1)
Species: Dioscorea dumetorum
Database: MapMan bin assignment (PLAZA 5.0)
Identifier: 13.7.4.3
Parent bin: Cell cycle organisation > germline development > embryogenesis

Genes assigned to this bin (1):
- DDU501G0083
